# Base excision repair - Dipodomys ordii (Ord's kangaroo rat)
KEGG pathway dord03410
Organism: Dipodomys ordii (Ord's kangaroo rat) (Eukaryotes > Animals > Mammals > Rodents)
Projected from a reference pathway through KEGG orthologs, so not all of it need apply to this organism.
Class: Genetic Information Processing > Replication and repair

Base excision repair (BER) is the predominant DNA damage repair pathway for the processing of small base lesions, derived from oxidation and alkylation damages. BER is normally defined as DNA repair initiated by lesion-specific DNA glycosylases and completed by either of the two sub-pathways: short-patch BER where only one nucleotide is replaced and long-patch BER where 2-13 nucleotides are replaced. Each sub-pathway of BER relies on the formation of protein complexes that assemble at the site of the DNA lesion and facilitate repair in a coordinated fashion. This process of complex formation appears to provide an increase in specificity and efficiency to the BER pathway, thereby facilitating the maintenance of genome integrity by preventing the accumulation of highly toxic repair intermediates.

Genes:
- Pole (105990691): DNA polymerase epsilon catalytic subunit A [K02324; EC 2.7.7.7]
- Pole2 (105982576): DNA polymerase epsilon subunit 2 [K02325; EC 2.7.7.7]
- Pole3 (105996182): DNA polymerase epsilon subunit 3 [K02326; EC 2.7.7.7]
- Pold1 (105994258): DNA polymerase delta catalytic subunit [K02327; EC 2.7.7.7]
- Pold2 (105998308): DNA polymerase delta subunit 2 [K02328]
- Polb (105991849): LOW QUALITY PROTEIN: DNA polymerase beta [K02330; EC 2.7.7.7, 4.2.99.-]
- Polg (105982304): DNA polymerase subunit gamma-1 [K02332; EC 2.7.7.7]
- Polg2 (106002998): DNA polymerase subunit gamma-2, mitochondrial isoform X1 [K02333]
- Pold3 (105984092): DNA polymerase delta subunit 3 [K03504]
- Pold4 (105989268): DNA polymerase delta subunit 4 isoform X1 [K03505]
- Pole4 (105999564): DNA polymerase epsilon subunit 4 [K03506; EC 2.7.7.7]
- Poll (105986560): DNA polymerase lambda [K03512; EC 2.7.7.7, 4.2.99.-]
- Mutyh (105986144): A/G-specific adenine DNA glycosylase isoform X1 [K03575; EC 3.2.2.31]
- Ung (105984235): uracil-DNA glycosylase [K03648; EC 3.2.2.27]
- Mpg (105981950): DNA-3-methyladenine glycosylase [K03652; EC 3.2.2.21]
- Ogg1 (105981257): N-glycosylase/DNA lyase [K03660; EC 3.2.2.-, 4.2.99.18]
- Fen1 (105995554): flap endonuclease 1 [K04799; EC 3.1.-.-]
- Pcna (105981764): proliferating cell nuclear antigen [K04802]
- Parg (106001015): poly(ADP-ribose) glycohydrolase [K07759; EC 3.2.1.143]
- Pnkp (105994268): bifunctional polynucleotide phosphatase/kinase [K08073; EC 3.1.3.32, 2.7.1.78]
- Neil1 (105982455): endonuclease 8-like 1 isoform X1 [K10567; EC 3.2.2.-, 4.2.99.18]
- Neil2 (105991574): endonuclease 8-like 2 isoform X1 [K10568; EC 3.2.2.-, 4.2.99.18]
- Neil3 (105992064): endonuclease 8-like 3 [K10569; EC 3.2.2.-, 4.2.99.18]
- Lig1 (106000956): DNA ligase 1 isoform X1 [K10747; EC 6.5.1.1, 6.5.1.6, 6.5.1.7]
- Rfc1 (105980286): replication factor C subunit 1 isoform X1 [K10754]
- Rfc2 (105998500): replication factor C subunit 2 [K10755]
- Rfc4 (105999703): replication factor C subunit 4 isoform X1 [K10755]
- Rfc5 (105984271): replication factor C subunit 5 [K10756]
- Rfc3 (105997138): replication factor C subunit 3 [K10756]
- Apex1 (106000446): DNA-(apurinic or apyrimidinic site) lyase isoform X1 [K10771; EC 3.1.11.2]
- Nthl1 (105981994): endonuclease III-like protein 1 [K10773; EC 3.2.2.-, 4.2.99.18]
- Lig3 (105983220): DNA ligase 3 [K10776; EC 6.5.1.1]
- Parp4 (105981370): poly [ADP-ribose] polymerase 4 [K10798; EC 2.4.2.-]
- Parp2 (106000454): poly [ADP-ribose] polymerase 2 isoform X1 [K10798, K28005; EC 2.4.2.-, 2.4.2.30]
- Smug1 (105997915): single-strand selective monofunctional uracil DNA glycosylase [K10800; EC 3.2.2.-]
- Mbd4 (105981222): methyl-CpG-binding domain protein 4 isoform X1 [K10801; EC 3.2.2.-]
- Hmgb1 (105993914): high mobility group protein B1 isoform X1 [K10802]
- Xrcc1 (105998125): DNA repair protein XRCC1 [K10803]
- Tdp1 (105983468): tyrosyl-DNA phosphodiesterase 1 [K10862; EC 3.1.4.-]
- Aptx (105993389): aprataxin isoform X1 [K10863; EC 3.6.1.70, 3.6.1.71, 3.6.1.72]
- Adprs (105999147): poly(ADP-ribose) glycohydrolase ARH3 [K11687; EC 3.2.1.143]
- Tdg (105990442): G/T mismatch-specific thymine DNA glycosylase isoform X1 [K20813; EC 3.2.2.29]
- Parp1 (105986383): poly [ADP-ribose] polymerase 1 [K24070; EC 2.4.2.30]
